Organism: Panicum hallii
Source: MapMan bin assignment (PLAZA 5.0)

Genes assigned to this bin (3):
- Pahal.1G458300
- Pahal.1G458500
- Pahal.4G003700

MapMan bin: Lipid metabolism > phytosterol biosynthesis > plant sterol pathway > sterol delta24 reductase
Identifier: 5.5.1.7
Parent bin: Lipid metabolism > phytosterol biosynthesis > plant sterol pathway
